Non-phosphorylated Entner-Doudoroff pathway in Methanomassiliicoccaceae archaeon DOK

Genome GCA_009911715.1 (Thermoplasmatota); 2 of 11 orthologous groups present.

- Gdh, Glucose 1-dehydrogenase (COG1063; EC 1.1.1.47): JS82_05455 (QHK17576.1, 354 aa)
  (1) D-glucose + NADP(+) = D-glucono-1,5-lactone + NADPH + H(+). (2) D-glucose + NAD(+) = D-glucono-1,5-lactone + NADH + H(+)
- GntF, Gluconate kinase (COG1070; EC 2.7.1.12): JS82_07570 (QHK17972.1, 513 aa)
  D-gluconate + ATP = 6-phospho-D-gluconate + ADP + H(+)
Not found in this genome: Gld (COG2303), Gnl (COG3386), GntK (COG3265), Gad (COG4948), CutA (COG1529), CutB (COG1319), CutC (COG2080), GckA (COG2379), GarK (COG1929)
